NAD biosynthesis in Methanogenium organophilum DSM 3596

Genome GCF_026684035.1 (Euryarchaeota); 5 of 9 orthologous groups present.

- NadA, Quinolinate synthase (COG0379; EC 2.5.1.72): OU421_RS03460 (WP_268187217.1, 301 aa)
  iminosuccinate + dihydroxyacetone phosphate = quinolinate + phosphate + 2 H2O + H(+)
- NadC, Nicotinate-nucleotide pyrophosphorylase (COG0157; EC 2.4.2.19): OU421_RS03465 (WP_268187218.1, 284 aa)
  nicotinate beta-D-ribonucleotide + CO2 + diphosphate = quinolinate + 5-phospho-alpha-D-ribose 1-diphosphate + 2 H(+)
- PncB, Nicotinate phosphoribosyltransferase (COG1488; EC 6.3.4.21): OU421_RS12565 (WP_268186448.1, 377 aa)
  5-phospho-alpha-D-ribose 1-diphosphate + nicotinate + ATP + H2O = nicotinate beta-D-ribonucleotide + ADP + phosphate + diphosphate
- NadE, NAD+ synthase (COG0171; EC 6.3.1.5): OU421_RS04515 (WP_268187416.1, 250 aa)
  deamido-NAD(+) + NH4(+) + ATP = AMP + diphosphate + NAD(+) + H(+)
- NadR, Nicotinamide mononucleotide adenylyltransferase (COG1056; EC 2.7.7.1): OU421_RS00710 (WP_268186657.1, 169 aa), OU421_RS01700 (WP_268186864.1, 171 aa)
  beta-nicotinamide D-ribonucleotide + ATP + H(+) = diphosphate + NAD(+)
Not found in this genome: NadB (COG0029), NadD (COG1057), PncC (COG1546), NadR3 (COG3172)
